Glycine, serine, alanine, and threonine metabolism in Hymenobacter terrenus MIMtkLc17
Subsystem of EMBL GEMs Hymenobacter terrenus MIMtkLc17, a genome-scale metabolic model of Hymenobacter terrenus MIMtkLc17. It holds 4 reactions and 3 genes.
The model file names no subsystems; reactions are grouped by the subsystem or pathway that their identifiers have in BiGG, VMH, KEGG or MetaCyc, so a group may be only a fragment of its pathway.

- L-2-Amino-3-oxobutanoate + Coenzyme A → Acetyl-CoA + Glycine in the cytosol. Glycine C acetyltransferase  irreversible (EC 2.3.1.37), encoded by WP_046247363.1.
- L-Homoserine + Nicotinamide adenine dinucleotide ⇌ L-Aspartate 4-semialdehyde + H+ + Nicotinamide adenine dinucleotide - reduced in the cytosol. HSDx (EC 1.1.1.3), encoded by WP_046246408.1.
- L-Allo-threonine → Acetaldehyde + Glycine in the cytosol. L-allo-Threonine Aldolase (EC 4.1.2.5), encoded by WP_046245897.1.
- L-Threonine → Acetaldehyde + Glycine in the cytosol. Threonine aldolase (EC 4.1.2.5), encoded by WP_046245897.1.